L-proline degradation into L-glutamate in Alteromonas profundi

Class: Amino-acid degradation. Proteins placed by automatic annotation (unreviewed entries).

Sub-pathway: L-glutamate from L-proline
Step 2 of 2: L-glutamate gamma-semialdehyde dehydrogenase (EC 1.2.1.88); proline dehydrogenase (EC 1.5.5.2). Genes: putA (GTH32_09770, A0A7X5LLC6)
  L-glutamate 5-semialdehyde + NAD(+) + H2O = L-glutamate + NADH + 2 H(+) [RHEA:30235]
  L-proline + a quinone = (S)-1-pyrroline-5-carboxylate + a quinol + H(+) [RHEA:23784]
